Nitrate reduction (assimilation) in Motiliproteus coralliicola

Class: Nitrogen metabolism. Proteins placed by automatic annotation (unreviewed entries).

Other members. Genes: DV711_18420 (A0A369WF46)
